AMP biosynthesis via salvage pathway in Helcobacillus massiliensis

Class: Purine metabolism. Proteins placed by automatic annotation (unreviewed entries).

Sub-pathway: AMP from ADP
Step 1 of 1: adenylate kinase (EC 2.7.4.3). Genes: adk (FHX50_001210, A0A839QZU9)
  AMP + ATP = 2 ADP [RHEA:12973]

Sub-pathway: AMP from adenine
Step 1 of 1: adenine phosphoribosyltransferase (EC 2.4.2.7). Genes: apt (FHX50_000818, A0A839QUW2)
  AMP + diphosphate = 5-phospho-alpha-D-ribose 1-diphosphate + adenine [RHEA:16609]
